One subsystem of 498199.7 (emmamglass/ProbioticsAndWomensHealth), a genome-scale metabolic model of Dietzia cercidiphylli: 22 reactions and 31 genes.
The model file names no subsystems; reactions are grouped by the subsystem or pathway that their identifiers have in BiGG, VMH, KEGG or MetaCyc, so a group may be only a fragment of its pathway.
The model names genes by KEGG entries, such as mem:Memar_0453. These are probably homologs, not this organism's own genes.

reaction | equation | compartment | EC | gene rule | PMID
Serine Acetyltransferase | L-Serine + Acetyl-CoA <-> O-Acetyl-L-serine + CoA | cytosol | 2.3.1.30 | mem:Memar_0453 or dpc:A6048_16245 | -
L-Cystine L-Cysteine-Lyase (Deaminating) | L-Cystine + H2O <-> Thiocysteine + NH3 + Pyruvate | cytosol | 4.4.1.1, 4.4.1.8 | diz:CT688_03885 | -
3-Mercaptopyruvate:cyanide sulfurtransferase | Mercaptopyruvate + Sulfite <-> Pyruvate + H2S2O3 | cytosol | 2.8.1.2 | bri:FDF13_08965 or dpc:A6048_03710 or rop:ROP_30000 or diz:CT688_14345 or dpc:A6048_12210 | -
Beta-cystathionase | (2R)-2-azaniumyl-4-{[(2R)-2-azaniumyl-2-carboxylatoethyl]sulfanyl}butanoate + H2O -> NH3 + Pyruvate + Homocysteine | cytosol | 4.4.1.8 | diz:CT688_03885 | -
5-Methyltetrahydrofolate:L-homocysteine S-methyltransferase | Homocysteine + 5-Methyltetrahydrofolate <-> L-Methionine + Tetrahydrofolate | cytosol | 2.1.1.13 | dpc:A6048_08190 or daa:AKL17_2636 | -
Methionine Adenosyltransferase | H2O + ATP + L-Methionine -> Phosphate + PPi + S-Adenosyl-L-methionine + H+ | cytosol | 2.5.1.6 | diz:CT688_08365 | -
DNA (cytosine-5-)-methyltransferase | DNA cytosine + S-Adenosyl-L-methionine <-> DNA 5-methylcytosine + S-Adenosyl-homocysteine + H+ | cytosol | 2.1.1.37 | amij:EQM06_00700 or plk:CIK06_12005 or kit:CFP65_0806 or ank:AnaeK_3948 or sgq:SGLAD_v1c04160 or dit:C3V38_08255 | -
S-Adenosyl-L-homocysteine homocysteinylribohydrolase | H2O + S-Adenosyl-homocysteine <-> S-Ribosylhomocysteine + Adenine | cytosol | 3.2.2.9 | dpc:A6048_00720 or bagr:BA6348_10110 or bfm:BP422_16595 | -
5'-methylthioadenosine nucleosidase | 5-Methylthioadenosine + H2O <-> 5-Methylthio-D-ribose + Adenine | cytosol | 3.2.2.16, 3.2.2.9 | dpc:A6048_00720 or bagr:BA6348_10110 or bfm:BP422_16595 | -
S-Methyl-5'-Thioadenosine:Phosphate S-Methyl-5-Thio-Alpha-D-Ribosyl-Transferase | methylthioribose-1-phosphate + Adenine -> Phosphate + 5-Methylthioadenosine | cytosol | 2.4.2.28 | thef:E1B22_09150 | -
ADENOSYLHOMOCYSTEINASE-RXN | H2O + S-Adenosyl-homocysteine <-> Homocysteine + Adenosine | cytosol | 3.3.1.1 | diz:CT688_04575 | -
5-Methyltetrahydropteroyltriglutamate---Homocysteine S-Methyltransferase | Homocysteine + 5-Methyltetrahydropteroyltri-L-glutamate -> L-Methionine + Tetrahydropteroyltri-L-glutamate | cytosol | 2.1.1.14 | diz:CT688_13860 or gry:D7I44_01340 | -
L-methionine:oxidized-thioredoxin S-oxidoreductase | H2O + L-Methionine + trdox <-> L-Methionine S-oxide + trdrd | cytosol | 1.8.4.13, 1.8.4.14 | cthe:Chro_3056 | -
(R)-2-hydroxyacid:NAD+ oxidoreductase | (2R)-3-Sulfolactate + NAD <-> NADH + H+ + 3-Sulfopyruvate | cytosol | 1.1.1.272, 1.1.1.337 | diz:CT688_05535 | -
L-Cysteate:2-oxoglutarate aminotransferase | L-Cysteate + 2-Oxoglutarate <-> 3-Sulfopyruvate + L-Glutamate | cytosol | 2.6.1.1 | dde:Dde_3596 | -
3-Sulfino-L-Alanine:2-Oxoglutarate Aminotransferase | 3-Sulfinoalanine + 2-Oxoglutarate <-> 3-Sulfinopyruvate + L-Glutamate | cytosol | 2.6.1.1 | dde:Dde_3596 | -
CGT | L-Glutamate + Mercaptopyruvate <-> 2-Oxoglutarate + L-Cysteine | cytosol | 2.6.1.1, 2.6.1.3 | dde:Dde_3596 | -
L-Cysteine Hydrogen-Sulfide-Lyase (Deaminating; Pyruvate-Forming) | H2O + L-Cysteine -> NH3 + Pyruvate + H+ + H2S | cytosol | 4.1.99.1, 4.4.1.1, 4.4.1.28 | diz:CT688_03885 | -
O-Acetyl-L-Homoserine:Hydrogen Sulfide S-(3-Amino-3-Carboxypropyl)Transferase | O-Acetyl-L-homoserine + H2S -> Acetate + Homocysteine | cytosol | 2.5.1.49, 4.2.99.10 | diz:CT688_04300 or thef:E1B22_10555 | -
Homoserine O-Succinyltransferase | Succinyl-CoA + L-Homoserine -> O-Succinyl-L-homoserine + CoA | cytosol | 2.3.1.46 | dpc:A6048_04350 | -
Acetyl-CoA:L-homoserine O-acetyltransferase | Acetyl-CoA + L-Homoserine -> CoA + O-Acetyl-L-homoserine | cytosol | 2.3.1.31 | dpc:A6048_04350 | -
3-Mercaptolactate:NAD+ oxidoreductase | 3-Mercaptolactate + NAD <-> NADH + H+ + Mercaptopyruvate | cytosol | 1.1.1.27 | diz:CT688_04200 | -

Subsystem: Cysteine and methionine metabolism